Teichoic acid biosynthesis in Secundilactobacillus silagei JCM 19001

Class: Cell wall biogenesis. Proteins placed by automatic annotation (unreviewed entries).

Member: N-acetylglucosaminyldiphosphoundecaprenol N-acetyl-beta-D-mannosaminyltransferase (EC 2.4.1.187). Genes: wecG (IWT126_00885, A0A1Z5IGN8)
  UDP-N-acetyl-alpha-D-mannosamine + N-acetyl-alpha-D-glucosaminyl-di-trans,octa-cis-undecaprenyl diphosphate = N-acetyl-beta-D-mannosaminyl-(1->4)-N-acetyl-alpha-D-glucosaminyl di-trans,octa-cis-undecaprenyl diphosphate + UDP + H(+) [RHEA:16053]
